LPS lipid A biosynthesis in Acinetobacter vivianii

Class: Bacterial outer membrane biogenesis. Proteins placed by automatic annotation (unreviewed entries).

Member: UDP-N-acetylglucosamine diphosphorylase (EC 2.7.7.23); glucosamine-1-phosphate N-acetyltransferase (EC 2.3.1.157). Genes: glmU (F892_03677, N9NEL0)
  N-acetyl-alpha-D-glucosamine 1-phosphate + UTP + H(+) = UDP-N-acetyl-alpha-D-glucosamine + diphosphate [RHEA:13509]
  alpha-D-glucosamine 1-phosphate + acetyl-CoA = N-acetyl-alpha-D-glucosamine 1-phosphate + CoA + H(+) [RHEA:13725]
Member: UDP-3-O-(3-hydroxymyristoyl)glucosamine N-acyltransferase (EC 2.3.1.191). Genes: lpxD (F892_01597, N9Q7F0)
  a UDP-3-O-[(3R)-3-hydroxyacyl]-alpha-D-glucosamine + a (3R)-hydroxyacyl-[ACP] = a UDP-2-N,3-O-bis[(3R)-3-hydroxyacyl]-alpha-D-glucosamine + holo-[ACP] + H(+) [RHEA:53836]
Member: lipid-A-disaccharide synthase (EC 2.4.1.182). Genes: lpxB (F892_01658, N9PXL4)
  a lipid X + a UDP-2-N,3-O-bis[(3R)-3-hydroxyacyl]-alpha-D-glucosamine = a lipid A disaccharide + UDP + H(+) [RHEA:67828]
